One subsystem of Gut microbiome atlas model msp_0507, a genome-scale metabolic model of unclassified Lachnospiraceae (metagenomic species pangenome msp_0507): 3 reactions.
The model file names no subsystems; reactions are grouped by the subsystem or pathway that their identifiers have in BiGG, VMH, KEGG or MetaCyc, so a group may be only a fragment of its pathway.

reaction | equation | compartment | EC | gene rule | PMID
(S)-3-Hydroxy-3-methylglutaryl-CoA acetoacetate-lyase | HMG-CoA ⇌ Acetyl-CoA + Acetoacetate | cytosol | 4.1.3.4 | - | -
Succinyl-CoA:3-oxo-acid CoA-transferase | Succinyl-CoA + Acetoacetate ⇌ Succinate + Acetoacetyl-CoA | cytosol | 2.8.3.5 | - | -
(R)-3-Hydroxybutanoate:NAD+ oxidoreductase | NAD + (R)-3-Hydroxybutanoate ⇌ NADH + H+ + Acetoacetate | cytosol | 1.1.1.30 | - | -

Subsystem: Synthesis and degradation of ketone bodies